A KEGG organism pathway
Organism: Thiopseudomonas alkaliphila (Prokaryotes > Bacteria > other Gammaproteobacteria > Thiopseudomonas)
Genes are placed on KEGG's reference pathway by orthology. The organism may not use every step.

## Reaction sequence 1
1) UDP => dUDP. dUDP + Thioredoxin disulfide + H2O <=> Thioredoxin + UDP (R02018, EC 1.17.4.1). Catalysed by ribonucleoside-diphosphate reductase alpha chain: AKN87_06135; ribonucleoside-diphosphate reductase beta chain: AKN87_06140.
2) dUDP <=> dUTP. ATP + dUDP <=> ADP + dUTP (R02331, EC 2.7.4.6). Catalysed by nucleoside-diphosphate kinase: AKN87_11740.
3) dUTP => dUMP. dUTP + H2O <=> dUMP + Diphosphate (R02100, EC 3.6.1.23). Catalysed by dUTP diphosphatase: AKN87_07625.
4) dUMP => dTMP. dUMP + 5,10-Methylenetetrahydrofolate <=> Dihydrofolate + dTMP (R02101, EC 2.1.1.45). Catalysed by thymidylate synthase: AKN87_08425.
5) dTMP => dTDP. ATP + dTMP <=> ADP + dTDP (R02094, EC 2.7.4.9). Catalysed by dTMP kinase: AKN87_00720.
6) dTDP <=> dTTP. ATP + dTDP <=> ADP + dTTP (R02093, EC 2.7.4.6). Catalysed by nucleoside-diphosphate kinase: AKN87_11740.

## Reaction sequence 2
1) UMP <=> UDP. ATP + UMP <=> ADP + UDP (R00158, EC 2.7.4.22). Catalysed by uridylate kinase: AKN87_04055.
2) UDP <=> UTP. ATP + UDP <=> ADP + UTP (R00156, EC 2.7.4.6). Catalysed by nucleoside-diphosphate kinase: AKN87_11740.
3) UTP => CTP. ATP + UTP + Ammonia <=> ADP + Orthophosphate + CTP (R00571, EC 6.3.4.2). Catalysed by CTP synthase: pyrG (AKN87_01330). Alternatively: ATP + UTP + L-Glutamine + H2O <=> ADP + Orthophosphate + CTP + L-Glutamate (R00573, EC 6.3.4.2). Catalysed by CTP synthase: pyrG.
4) CTP <=> CDP. ATP + CDP <=> ADP + CTP (R00570, EC 2.7.4.6). Catalysed by nucleoside-diphosphate kinase: AKN87_11740.

## Reaction sequence 3
1) ADP => dADP. dADP + Thioredoxin disulfide + H2O <=> Thioredoxin + ADP (R02017, EC 1.17.4.1). Catalysed by ribonucleoside-diphosphate reductase alpha chain: AKN87_06135; ribonucleoside-diphosphate reductase beta chain: AKN87_06140.
2) dADP => dATP. ATP + dADP <=> ADP + dATP (R01137, EC 2.7.4.6). Catalysed by nucleoside-diphosphate kinase: AKN87_11740.
3) New starting compound: GDP => dGDP. dGDP + Thioredoxin disulfide + H2O <=> GDP + Thioredoxin (R02019, EC 1.17.4.1). Catalysed by ribonucleoside-diphosphate reductase alpha chain: AKN87_06135; ribonucleoside-diphosphate reductase beta chain: AKN87_06140.
4) dGDP => dGTP. ATP + dGDP <=> ADP + dGTP (R01857, EC 2.7.4.6). Catalysed by nucleoside-diphosphate kinase: AKN87_11740.
5) New starting compound: CDP => dCDP. dCDP + Thioredoxin disulfide + H2O <=> Thioredoxin + CDP (R02024, EC 1.17.4.1). Catalysed by ribonucleoside-diphosphate reductase alpha chain: AKN87_06135; ribonucleoside-diphosphate reductase beta chain: AKN87_06140.
6) dCDP <=> dCTP. ATP + dCDP <=> ADP + dCTP (R02326, EC 2.7.4.6). Catalysed by nucleoside-diphosphate kinase: AKN87_11740.
7) New starting compound: UDP => dUDP. Reaction R02018 (AKN87_06135, AKN87_06140), as in step 1 of reaction sequence 1.
8) dUDP <=> dUTP. Reaction R02331 (AKN87_11740), as in step 2 of reaction sequence 1.

## Reaction sequence 4
1) L-Glutamine => Carbamoyl phosphate. 2 ATP + L-Glutamine + HCO3- + H2O <=> 2 ADP + Orthophosphate + L-Glutamate + Carbamoyl phosphate (R00575, EC 6.3.5.5). Catalysed by carbamoyl-phosphate synthase large subunit: carB (AKN87_11565); carbamoyl-phosphate synthase small subunit: AKN87_11555.
2) Carbamoyl phosphate => N-Carbamoyl-L-aspartate. Carbamoyl phosphate + L-Aspartate <=> Orthophosphate + N-Carbamoyl-L-aspartate (R01397, EC 2.1.3.2). Catalysed by aspartate carbamoyltransferase catalytic subunit: pyrB (AKN87_09435).
3) N-Carbamoyl-L-aspartate <=> (S)-Dihydroorotate. (S)-Dihydroorotate + H2O <=> N-Carbamoyl-L-aspartate (R01993, EC 3.5.2.3). Catalysed by dihydroorotase: AKN87_02220, AKN87_09300, AKN87_09440.
4) (S)-Dihydroorotate <=> Orotate. (S)-Dihydroorotate + Quinone <=> Orotate + Hydroquinone (R01868, EC 1.3.5.2). Catalysed by dihydroorotate dehydrogenase: AKN87_01365.
5) Orotate + 5-Phospho-alpha-D-ribose 1-diphosphate <=> Orotidine 5'-phosphate. Orotidine 5'-phosphate + Diphosphate <=> Orotate + 5-Phospho-alpha-D-ribose 1-diphosphate (R01870, EC 2.4.2.10). Catalysed by orotate phosphoribosyltransferase: pyrE (AKN87_08225).
6) Orotidine 5'-phosphate => UMP. Orotidine 5'-phosphate <=> UMP + CO2 (R00965, EC 4.1.1.23). Catalysed by orotidine-5'-phosphate decarboxylase: AKN87_04350.

## Further reactions
Uracil => (Z)-3-Ureidoacrylate peracid. Uracil + Reduced FMN + Oxygen <=> (Z)-3-Ureidoacrylate peracid + FMN (R09936, EC 1.14.99.46). Catalysed by flavin reductase: AKN87_03810.
Uracil => UMP. UMP + Diphosphate <=> Uracil + 5-Phospho-alpha-D-ribose 1-diphosphate (R00966, EC 2.4.2.9). Catalysed by uracil phosphoribosyltransferase: upp (AKN87_05735); pyrimidine operon attenuation protein / uracil phosphoribosyltransferase: AKN87_09430.
UMP => Uridine. UMP + H2O <=> Uridine + Orthophosphate (R00963, EC 3.1.3.5). Catalysed by 5'-nucleotidase: AKN87_02820; 5'/3'-nucleotidase: AKN87_02915.
dUMP => dUDP. ATP + dUMP <=> ADP + dUDP (R02098, EC 2.7.4.9). Catalysed by dTMP kinase: AKN87_00720.
dUMP => Deoxyuridine. dUMP + H2O <=> Deoxyuridine + Orthophosphate (R02102, EC 3.1.3.5). Catalysed by 5'-nucleotidase: AKN87_02820; 5'/3'-nucleotidase: AKN87_02915.
dTMP => Thymidine. dTMP + H2O <=> Thymidine + Orthophosphate (R01569, EC 3.1.3.5). Catalysed by 5'-nucleotidase: AKN87_02820; 5'/3'-nucleotidase: AKN87_02915.
dTTP => dTMP. dTTP + H2O <=> dTMP + Diphosphate (R11323, EC 3.6.1.9, 3.6.1.-). Catalysed by nucleoside triphosphate diphosphatase: AKN87_10790; nucleoside triphosphate pyrophosphatase: AKN87_11515.
UTP => UMP. UTP + H2O <=> UMP + Diphosphate (R00662, EC 3.6.1.9, 3.6.1.-). Catalysed by nucleoside triphosphate diphosphatase: AKN87_10790; nucleoside triphosphate pyrophosphatase: AKN87_11515; UTP pyrophosphatase: AKN87_09230.
CTP => CMP. CTP + H2O <=> CMP + Diphosphate (R00515, EC 3.6.1.9, 3.6.1.-). Catalysed by nucleoside triphosphate diphosphatase: AKN87_10790; nucleoside triphosphate pyrophosphatase: AKN87_11515.
CMP => Cytidine. CMP + H2O <=> Cytidine + Orthophosphate (R00511, EC 3.1.3.5). Catalysed by 5'-nucleotidase: AKN87_02820; 5'/3'-nucleotidase: AKN87_02915.
CMP <=> CDP. ATP + CMP <=> ADP + CDP (R00512, EC 2.7.4.25). Catalysed by CMP/dCMP kinase: AKN87_03640.
dCMP => Deoxycytidine. dCMP + H2O <=> Deoxycytidine + Orthophosphate (R01664, EC 3.1.3.5). Catalysed by 5'-nucleotidase: AKN87_02820; 5'/3'-nucleotidase: AKN87_02915.
dCMP <=> dCDP. ATP + dCMP <=> ADP + dCDP (R01665, EC 2.7.4.25). Catalysed by CMP/dCMP kinase: AKN87_03640.
2'-Deoxy-5-hydroxymethylcytidine-5'-diphosphate => 2'-Deoxy-5-hydroxymethylcytidine-5'-triphosphate. 2'-Deoxy-5-hydroxymethylcytidine-5'-diphosphate + ATP <=> 2'-Deoxy-5-hydroxymethylcytidine-5'-triphosphate + ADP (R00139, EC 2.7.4.6). Catalysed by nucleoside-diphosphate kinase: AKN87_11740.
dCTP => dUTP. dCTP + H2O <=> dUTP + Ammonia (R02325, EC 3.5.4.13). Catalysed by dCTP deaminase: dcd (AKN87_11055).
3'-UMP => Uridine. 3'-UMP + H2O <=> Uridine + Orthophosphate (R01877, EC 3.1.3.6). Catalysed by 5'/3'-nucleotidase: AKN87_02915.
3'-CMP => Cytidine. 3'-CMP + H2O <=> Cytidine + Orthophosphate (R02370, EC 3.1.3.6). Catalysed by 5'/3'-nucleotidase: AKN87_02915.

Name of this pathway: Pyrimidine metabolism - Thiopseudomonas alkaliphila
KEGG pathway pbb00240
Class: Metabolism > Nucleotide metabolism

## Modules complete in this genome
Pyrimidine ribonucleotide biosynthesis, UMP => UDP/UTP,CDP/CTP (M00052)
Deoxyribonucleotide biosynthesis, ADP/GDP/CDP/UDP => dATP/dGTP/dCTP/dUTP (M00053)
Pyrimidine deoxyribonucleotide biosynthesis, UDP => dTTP (M00938)
